One subsystem of EMBL GEMs Roseiflexus castenholzii DSM 13941, a genome-scale metabolic model of Roseiflexus castenholzii DSM 13941: 9 reactions and 7 genes.
The model file names no subsystems; reactions are grouped by the subsystem or pathway that their identifiers have in BiGG, VMH, KEGG or MetaCyc, so a group may be only a fragment of its pathway.

reaction | equation | compartment | EC | gene rule | PMID
Aldehyde dehydrogenase  propanal  NAD | H2O + NAD+ + Propanal → 2 H+ + NADH + Propionate (n-C3:0) | cytosol | - | WP_011997809.1 | -
Arabinose reductase | L-Arabinose + H+ + NADPH ⇌ NADP+ + L Arabinitol | cytosol | 1.1.1.2, 1.1.1.21 | WP_012119583.1 | -
FORAMD | H2O + Formamide → Formate + Ammonium | cytosol | 3.5.1.49 | WP_041331056.1 | -
Glyoxalate carboligase | 2 Glyoxylate + H+ → CO2 + 2 Hydroxy 3 oxopropanoate | cytosol | 4.1.1.47 | - | -
2 hydroxy 3 oxopropionate reductase  NAD | (R)-Glycerate + NAD+ ⇌ H+ + NADH + 2 Hydroxy 3 oxopropanoate | cytosol | 1.1.1, 1.1.1.60 | WP_012121817.1 | -
Alpha N arabinofuranosidase | 3 H2O + Alpha L Arabinan → 3 L-Arabinose | extracellular space | - | WP_012119158.1 | -
Methyl cis aconitase | 2-Methylcitrate ⇌ Methylisocitrate | cytosol | - | - | -
Maltodextrin glucosidase  dextrin | 2 H2O + Dextrin → 2 D-Glucose | cytosol | - | WP_012122322.1 | -
Salicin 6 phosphate glucohydrolase | H2O + Salicin 6-phosphate → D-Glucose 6-phosphate + 2 Hydroxymethyl phenol | cytosol | 3.2.1.86 | WP_012119910.1 | -

Subsystem: Carbohydrates and related molecules